Pathway: Citrate cycle (TCA cycle) - Mesocricetus auratus (golden hamster)
KEGG pathway maua00020
Organism: Mesocricetus auratus (golden hamster) (Eukaryotes > Animals > Mammals > Rodents)
Genes are placed on KEGG's reference pathway by orthology. The organism may not use every step.
Class: Metabolism > Carbohydrate metabolism

The citrate cycle (TCA cycle, Krebs cycle) is an important aerobic pathway for the final steps of the oxidation of carbohydrates and fatty acids. The cycle starts with acetyl-CoA, the activated form of acetate, derived from glycolysis and pyruvate oxidation for carbohydrates and from beta oxidation of fatty acids. The two-carbon acetyl group in acetyl-CoA is transferred to the four-carbon compound of oxaloacetate to form the six-carbon compound of citrate. In a series of reactions two carbons in citrate are oxidized to CO2 and the reaction pathway supplies NADH for use in the oxidative phosphorylation and other metabolic processes. The pathway also supplies important precursor metabolites including 2-oxoglutarate. At the end of the cycle the remaining four-carbon part is transformed back to oxaloacetate. According to the genome sequence data, many organisms seem to lack genes for the full cycle, but contain genes for specific segments.

## Citrate cycle (TCA cycle, Krebs cycle) (module M00009, complete in this genome)
(1) Acetyl-CoA + Oxaloacetate <=> Citrate. Citrate + CoA <=> Acetyl-CoA + H2O + Oxaloacetate (R00351, EC 2.3.3.1). Catalysed by citrate synthase: Cs (101826819).
(2) Citrate <=> Isocitrate. Citrate <=> cis-Aconitate + H2O (R01325, EC 4.2.1.3). Catalysed by aconitate hydratase: Aco2 (101840520), Aco1 (101826983). Then: Isocitrate <=> cis-Aconitate + H2O (R01900, EC 4.2.1.3). Catalysed by aconitate hydratase: Aco2, Aco1. Alternatively: Citrate <=> Isocitrate (R01324, EC 4.2.1.3). Catalysed by aconitate hydratase: Aco2, Aco1.
(3) Isocitrate => 2-Oxoglutarate. Isocitrate + NADP+ <=> Oxalosuccinate + NADPH + H+ (R01899, EC 1.1.1.42). Catalysed by isocitrate dehydrogenase: Idh2 (101826284), Idh1 (101836103). Then: Oxalosuccinate <=> 2-Oxoglutarate + CO2 (R00268, EC 1.1.1.42). Catalysed by isocitrate dehydrogenase: Idh2, Idh1. Alternatively: Isocitrate + NADP+ <=> 2-Oxoglutarate + CO2 + NADPH + H+ (R00267, EC 1.1.1.42). Catalysed by isocitrate dehydrogenase: Idh2, Idh1. Alternatively: Isocitrate + NAD+ <=> 2-Oxoglutarate + CO2 + NADH + H+ (R00709, EC 1.1.1.41). Catalysed by isocitrate dehydrogenase (NAD+): 101835451, Idh3a (101838042), Idh3g (101834690), Idh3b (101840901).
(4) 2-Oxoglutarate + Enzyme N6-(lipoyl)lysine => [Dihydrolipoyllysine-residue succinyltransferase] S-succinyldihydrolipoyllysine. 2-Oxoglutarate + Thiamin diphosphate <=> 3-Carboxy-1-hydroxypropyl-ThPP + CO2 (R00621, EC 1.2.4.2). Catalysed by 2-oxoglutarate dehydrogenase E1 component: Ogdhl (101830451), Ogdh (101835907). Then: 3-Carboxy-1-hydroxypropyl-ThPP + Enzyme N6-(lipoyl)lysine <=> [Dihydrolipoyllysine-residue succinyltransferase] S-succinyldihydrolipoyllysine + Thiamin diphosphate (R03316, EC 1.2.4.2). Catalysed by 2-oxoglutarate dehydrogenase E1 component: Ogdhl, Ogdh. Alternatively: 2-Oxoglutarate + Enzyme N6-(lipoyl)lysine <=> [Dihydrolipoyllysine-residue succinyltransferase] S-succinyldihydrolipoyllysine + CO2 (R01700, EC 1.2.4.2). Catalysed by 2-oxoglutarate dehydrogenase E1 component: Ogdhl, Ogdh.
(5) [Dihydrolipoyllysine-residue succinyltransferase] S-succinyldihydrolipoyllysine <=> Succinyl-CoA + Enzyme N6-(dihydrolipoyl)lysine. Succinyl-CoA + Enzyme N6-(dihydrolipoyl)lysine <=> CoA + [Dihydrolipoyllysine-residue succinyltransferase] S-succinyldihydrolipoyllysine (R02570, EC 2.3.1.61). Catalysed by 2-oxoglutarate dehydrogenase E2 component (dihydrolipoamide succinyltransferase): Dlst (101833467).
(6) Enzyme N6-(dihydrolipoyl)lysine <=> Enzyme N6-(lipoyl)lysine. Enzyme N6-(dihydrolipoyl)lysine + NAD+ <=> Enzyme N6-(lipoyl)lysine + NADH + H+ (R07618, EC 1.8.1.4). Catalysed by dihydrolipoyl dehydrogenase: Dld (101831240).
(7) Succinyl-CoA <=> Succinate. GTP + Succinate + CoA <=> GDP + Orthophosphate + Succinyl-CoA (R00432, EC 6.2.1.4). Catalysed by succinyl-CoA synthetase alpha subunit: Suclg1 (101826817); succinyl-CoA synthetase beta subunit: Sucla2 (101834007), Suclg2 (101844458). Alternatively: ITP + Succinate + CoA <=> IDP + Orthophosphate + Succinyl-CoA (R00727, EC 6.2.1.4). Catalysed by succinyl-CoA synthetase alpha subunit: Suclg1; succinyl-CoA synthetase beta subunit: Sucla2, Suclg2.
(8) Succinate <=> Fumarate. Quinone + Succinate <=> Hydroquinone + Fumarate (R02164, EC 1.3.5.1). Catalysed by succinate dehydrogenase (ubiquinone) flavoprotein subunit: Sdha (101827549); succinate dehydrogenase (ubiquinone) iron-sulfur subunit: Sdhb (101839856); succinate dehydrogenase (ubiquinone) cytochrome b560 subunit: Sdhc (101840886); succinate dehydrogenase (ubiquinone) membrane anchor subunit: Sdhd (101825913).
(9) Fumarate <=> (S)-Malate. (S)-Malate <=> Fumarate + H2O (R01082, EC 4.2.1.2). Catalysed by fumarate hydratase, class II: Fh (101842810).
(10) (S)-Malate <=> Oxaloacetate. (S)-Malate + NAD+ <=> Oxaloacetate + NADH + H+ (R00342, EC 1.1.1.37). Catalysed by malate dehydrogenase: Mdh1 (101833324); malate dehydrogenase: Mdh2 (101844686).

## Pyruvate oxidation, pyruvate => acetyl-CoA (module M00307, complete in this genome)
(1) Pyruvate + Thiamin diphosphate => 2-(alpha-Hydroxyethyl)thiamine diphosphate. Pyruvate + Thiamin diphosphate <=> 2-(alpha-Hydroxyethyl)thiamine diphosphate + CO2 (R00014, EC 1.2.4.1). Catalysed by pyruvate dehydrogenase E1 component subunit alpha: Pdha1 (101830244), Pdha2 (101826990); pyruvate dehydrogenase E1 component subunit beta: Pdhb (101844675).
(2) 2-(alpha-Hydroxyethyl)thiamine diphosphate + Enzyme N6-(lipoyl)lysine <=> [Dihydrolipoyllysine-residue acetyltransferase] S-acetyldihydrolipoyllysine + Thiamin diphosphate (R03270, EC 1.2.4.1). Catalysed by pyruvate dehydrogenase E1 component subunit alpha: Pdha1, Pdha2; pyruvate dehydrogenase E1 component subunit beta: Pdhb.
(3) [Dihydrolipoyllysine-residue acetyltransferase] S-acetyldihydrolipoyllysine <=> Acetyl-CoA + Enzyme N6-(dihydrolipoyl)lysine. Acetyl-CoA + Enzyme N6-(dihydrolipoyl)lysine <=> CoA + [Dihydrolipoyllysine-residue acetyltransferase] S-acetyldihydrolipoyllysine (R02569, EC 2.3.1.12). Catalysed by pyruvate dehydrogenase E2 component (dihydrolipoyllysine-residue acetyltransferase): Dlat (101836522).
* Alternative to steps 1-3: Pyruvate => Acetyl-CoA. Pyruvate + CoA + NAD+ <=> Acetyl-CoA + CO2 + NADH + H+ (R00209, EC 1.2.1.104). Catalysed by pyruvate dehydrogenase E1 component subunit alpha: Pdha1, Pdha2; pyruvate dehydrogenase E1 component subunit beta: Pdhb; dihydrolipoyl dehydrogenase: Dld; pyruvate dehydrogenase E2 component (dihydrolipoyllysine-residue acetyltransferase): Dlat.
(4) Enzyme N6-(dihydrolipoyl)lysine <=> Enzyme N6-(lipoyl)lysine. Reaction R07618 (Dld), as in step 6 of module M00009.

## Further reactions
* Acetyl-CoA + Oxaloacetate <=> Citrate. ATP + Citrate + CoA <=> ADP + Orthophosphate + Acetyl-CoA + Oxaloacetate (R00352, EC 2.3.3.8). Catalysed by ATP citrate (pro-S)-lyase: Acly (101830495).
* Oxaloacetate => Phosphoenolpyruvate. GTP + Oxaloacetate <=> GDP + Phosphoenolpyruvate + CO2 (R00431, EC 4.1.1.32). Catalysed by phosphoenolpyruvate carboxykinase (GTP): Pck1 (101831496), Pck2 (101834675).
* Oxaloacetate => Phosphoenolpyruvate. ITP + Oxaloacetate <=> IDP + Phosphoenolpyruvate + CO2 (R00726, EC 4.1.1.32). Catalysed by phosphoenolpyruvate carboxykinase (GTP): Pck1, Pck2.
* Pyruvate => Oxaloacetate. ATP + Pyruvate + HCO3- <=> ADP + Orthophosphate + Oxaloacetate (R00344, EC 6.4.1.1). Catalysed by pyruvate carboxylase: Pc (101824381).

## Compounds on the reference map, across all species
Pyruvate; Acetyl-CoA; 2-Oxoglutarate; Oxaloacetate; Succinate; Thiamin diphosphate; Phosphoenolpyruvate; Succinyl-CoA; Fumarate; (S)-Malate; Citrate; Isocitrate; cis-Aconitate; 2-(alpha-Hydroxyethyl)thiamine diphosphate; Oxalosuccinate; 3-Carboxy-1-hydroxypropyl-ThPP; Enzyme N6-(lipoyl)lysine; Enzyme N6-(dihydrolipoyl)lysine; [Dihydrolipoyllysine-residue succinyltransferase] S-succinyldihydrolipoyllysine; [Dihydrolipoyllysine-residue acetyltransferase] S-acetyldihydrolipoyllysine

## Modules complete in this genome
* Citrate cycle, first carbon oxidation, oxaloacetate => 2-oxoglutarate (M00010)
* Citrate cycle, second carbon oxidation, 2-oxoglutarate => oxaloacetate (M00011)
* Gluconeogenesis, oxaloacetate => fructose-6P (M00003)
* Citrate cycle (TCA cycle, Krebs cycle) (M00009)
* Pyruvate oxidation, pyruvate => acetyl-CoA (M00307)

## Related pathways
* Glycolysis / Gluconeogenesis; Ascorbate and aldarate metabolism; Fatty acid biosynthesis; Fatty acid elongation; Fatty acid degradation; Oxidative phosphorylation; Arginine biosynthesis; Alanine, aspartate and glutamate metabolism; Valine, leucine and isoleucine degradation; Tyrosine metabolism; D-Amino acid metabolism; Glyoxylate and dicarboxylate metabolism
